Ethylene mediated signaling

Organism: Musa acuminata
Source: Plant Reactome R-MAC-5225756; GO: ethylene-activated signaling pathway (GO:0009873)

Inferred computationally, by protein orthology, from the curated rice pathway; names of forms and residue numbers follow that pathway's proteins.

Parent pathway: Ethylene biosynthesis and signaling

Steps:

Step 1. Transcription of OsETR2
Outputs: Homologues of OsETR2
Compartment: nucleoplasm
Positive regulators: Homologues of OsERF1
Where:
  Homologues of OsETR2 = any of Ma11_g02040, Ma08_g12900
  Homologues of OsERF1 = any of Ma05_g23440, Ma11_g19320

Participating genes (4): Ma05_g23440, Ma08_g12900, Ma11_g02040, Ma11_g19320